EMBL GEMs Lactobacillus manihotivorans DSM 13343 JCM 12514: Purine and Pyrimidine Biosynthesis
Organism: Lactobacillus manihotivorans DSM 13343 JCM 12514
24 reactions and 24 genes.
The model file names no subsystems; reactions are grouped by the subsystem or pathway that their identifiers have in BiGG, VMH, KEGG or MetaCyc, so a group may be only a fragment of its pathway.

1. Phosphoribosylaminoimidazole carboxylase (mutase rxn) (AIRC3), EC 5.4.99.18
   5-amino-1-(5-phospho-D-ribosyl)imidazole-4-carboxylate <-> 5-phosphoribosyl-5-carboxyaminoimidazole  (cytosol)
   Genes: WP_054715030.1

2. Aspartate carbamoyltransferase (ASPCT), EC 2.1.3.2
   L-Aspartate + Carbamoyl phosphate -> N-Carbamoyl-L-aspartate + H+ + Phosphate  (cytosol)
   Genes: WP_056963926.1

3. Dihydroorotase (DHORTS), EC 3.5.2.3
   (S)-Dihydroorotate + H2O <-> N-Carbamoyl-L-aspartate + H+  (cytosol)
   Genes: WP_056963924.1

4. CTP synthase (glutamine) (CTPS2), EC 6.3.4.2
   ATP + L-Glutamine + H2O + UTP -> ADP + CTP + L-Glutamate + 2 H+ + Phosphate  (cytosol)
   Genes: WP_054714692.1

5. Dihydoorotic acid dehydrogenase  irreversible (DHORDi), EC 1.3.99.11
   (S)-Dihydroorotate + O2 -> Hydrogen peroxide + Orotate  (cytosol)
   Genes: WP_056962562.1

6. Orotate phosphoribosyltransferase (ORPT), EC 2.4.2.10
   Orotidine 5'-phosphate + Diphosphate <-> Orotate + 5-Phospho-alpha-D-ribose 1-diphosphate  (cytosol)
   Genes: WP_056963917.1

7. Glutamine phosphoribosyldiphosphate amidotransferase (GLUPRT), EC 2.4.2.14
   L-Glutamine + H2O + 5-Phospho-alpha-D-ribose 1-diphosphate -> L-Glutamate + Diphosphate + 5-Phospho-beta-D-ribosylamine  (cytosol)
   Genes: WP_056962546.1

8. Phosphoribosylglycinamide synthase (PRAGSr), EC 6.3.4.13
   ATP + Glycine + 5-Phospho-beta-D-ribosylamine <-> ADP + N1-(5-Phospho-D-ribosyl)glycinamide + H+ + Phosphate  (cytosol)
   Genes: WP_056962550.1

9. Phosphoribosylglycinamide formyltransferase (GARFT), EC 2.1.2.2
   10-Formyltetrahydrofolate + N1-(5-Phospho-D-ribosyl)glycinamide <-> N2-Formyl-N1-(5-phospho-D-ribosyl)glycinamide + H+ + 5,6,7,8-Tetrahydrofolate  (cytosol)
   Genes: WP_056962548.1

10. Phosphoribosylaminoimidazolecarboxamide formyltransferase (AICART), EC 2.1.2.3
   10-Formyltetrahydrofolate + 5-Amino-1-(5-Phospho-D-ribosyl)imidazole-4-carboxamide <-> 5-Formamido-1-(5-phospho-D-ribosyl)imidazole-4-carboxamide + 5,6,7,8-Tetrahydrofolate  (cytosol)
   Genes: WP_056962549.1

11. IMP cyclohydrolase (IMPC), EC 3.5.4.10
   H2O + IMP <-> 5-Formamido-1-(5-phospho-D-ribosyl)imidazole-4-carboxamide  (cytosol)
   Genes: WP_056962549.1

12. Orotidine-5'-phosphate decarboxylase (OMPDC), EC 4.1.1.23
   H+ + Orotidine 5'-phosphate -> CO2 + UMP  (cytosol)
   Genes: WP_054716310.1

13. Phosphoribosylaminoimidazole synthase (PRAIS), EC 6.3.3.1
   ATP + 2-(Formamido)-N1-(5-phospho-D-ribosyl)acetamidine -> ADP + 5-amino-1-(5-phospho-D-ribosyl)imidazole + 2 H+ + Phosphate  (cytosol)
   Genes: WP_056962547.1

14. Phosphoribosylaminoimidazole carboxylase (AIRC2), EC 6.3.4.18
   5-amino-1-(5-phospho-D-ribosyl)imidazole + ATP + Bicarbonate -> 5-phosphoribosyl-5-carboxyaminoimidazole + ADP + H+ + Phosphate  (cytosol)
   Genes: WP_056962542.1

15. Phosphoribosylaminoimidazolesuccinocarboxamide synthase (PRASCSi), EC 6.3.2.6
   5-amino-1-(5-phospho-D-ribosyl)imidazole-4-carboxylate + L-Aspartate + ATP -> (S)-2-[5-Amino-1-(5-phospho-D-ribosyl)imidazole-4-carboxamido]succinate + ADP + H+ + Phosphate  (cytosol)
   Genes: WP_082611666.1

16. Adenylosuccinate lyase (ADSL2r), EC 4.3.2.2
   (S)-2-[5-Amino-1-(5-phospho-D-ribosyl)imidazole-4-carboxamido]succinate <-> 5-Amino-1-(5-Phospho-D-ribosyl)imidazole-4-carboxamide + Fumarate  (cytosol)
   Genes: WP_056964125.1

17. Adenylsuccinate lyase (ADSL1r), EC 4.3.2.2
   N6-(1,2-Dicarboxyethyl)-AMP <-> AMP + Fumarate  (cytosol)
   Genes: WP_056964125.1

18. Fumarate dependent DHORD (DHORDfum), EC 1.3.98.1
   (S)-Dihydroorotate + Fumarate -> Orotate + Succinate  (cytosol)
   Genes: WP_056962562.1

19. Adenylosuccinate synthase (ADSS), EC 6.3.4.4
   L-Aspartate + GTP + IMP -> N6-(1,2-Dicarboxyethyl)-AMP + GDP + 2 H+ + Phosphate  (cytosol)
   Genes: WP_056962510.1

20. Guanylate kinase  GMPdATP (GK2), EC 2.7.4.8
   DATP + GMP <-> DADP + GDP  (cytosol)
   Genes: WP_054713762.1 or WP_054716895.1

21. GMP reductase (GMPR), EC 1.7.1.7
   GMP + 2 H+ + NADPH -> IMP + NADP+ + Ammonium  (cytosol)
   Genes: WP_056962405.1

22. IMP dehydrogenase (IMPD), EC 1.1.1.205
   H2O + IMP + NAD+ -> H+ + NADH + Xanthosine 5'-phosphate  (cytosol)
   Genes: WP_054715516.1

23. GMP synthase (GMPS), EC 6.3.5.2
   ATP + Ammonium + Xanthosine 5'-phosphate -> AMP + GMP + 2 H+ + Diphosphate  (cytosol)
   Genes: WP_054718946.1 or WP_056962328.1

24. GMP synthase (GMPS2), EC 6.3.5.2
   ATP + L-Glutamine + H2O + Xanthosine 5'-phosphate -> AMP + L-Glutamate + GMP + 2 H+ + Diphosphate  (cytosol)
   Genes: WP_054718946.1 or WP_056962328.1 or WP_056962490.1 or WP_056963142.1

Genes: WP_056964125.1, WP_056962510.1, WP_056962549.1, WP_056962542.1, WP_054715030.1, WP_056963926.1, WP_054714692.1, WP_056962562.1, WP_056963924.1, WP_056962548.1, WP_054713762.1, WP_054716895.1, WP_056962546.1, WP_056962405.1, WP_054718946.1, WP_056962328.1, WP_056962490.1, WP_056963142.1, WP_054715516.1, WP_054716310.1, WP_056963917.1, WP_056962550.1, WP_056962547.1, WP_082611666.1